Organism: Zophobihabitans entericus. Proteins placed by automatic annotation (unreviewed entries).

Sub-pathway: phosphatidylethanolamine from CDP-diacylglycerol
Step 2 of 2: phosphatidylserine decarboxylase (EC 4.1.1.65). Genes: psd (IPMB12_07550, A0A6G9IBE5)
  a 1,2-diacyl-sn-glycero-3-phospho-L-serine + H(+) = a 1,2-diacyl-sn-glycero-3-phosphoethanolamine + CO2 [RHEA:20828]

Pathway: phosphatidylethanolamine biosynthesis (phospholipid metabolism) in Zophobihabitans entericus.
